Organism: Ananas comosus
Source: MapMan bin assignment (PLAZA 5.0)

Pre-40S nuclear assembly (25):
Aco000311, Aco001850, Aco002219, Aco005233, Aco006003, Aco006693, Aco007213, Aco008173, Aco009643, Aco010411, Aco017828, Aco018392, Aco019506, Aco019510, Aco019946, LOC109707245, LOC109707693, LOC109711268, LOC109712055, LOC109713402, LOC109713981, LOC109715618, LOC109717661, LOC109719789, LOC109726952

Pre-40S nuclear export (5):
- LOC109717808 (RNA-binding protein PNO1-like)
- Aco017204
- Aco020436
- LOC109711865 (serine/threonine-protein kinase rio2)
- Aco020365

MapMan bin: Protein biosynthesis > ribosome biogenesis > small ribosomal subunit (SSU) > SSU processome
Identifier: 17.1.3.2
Parent bin: Protein biosynthesis > ribosome biogenesis > small ribosomal subunit (SSU)
Child terms with annotated genes: Protein biosynthesis > ribosome biogenesis > small ribosomal subunit (SSU) > SSU processome > pre-40S ribosomal subunit nuclear assembly (25); Protein biosynthesis > ribosome biogenesis > small ribosomal subunit (SSU) > SSU processome > pre-40S ribosomal subunit nuclear export (5)
